2-deoxy-D-ribose 1-phosphate degradation in Kineothrix alysoides

Class: Carbohydrate degradation. Proteins placed by automatic annotation (unreviewed entries).

Sub-pathway: D-glyceraldehyde 3-phosphate and acetaldehyde from 2-deoxy-alpha-D-ribose 1-phosphate
Step 2 of 2: deoxyribose-phosphate aldolase (EC 4.1.2.4). Genes: deoC (EDD76_103130, A0A4R1R3G5)
  2-deoxy-D-ribose 5-phosphate = D-glyceraldehyde 3-phosphate + acetaldehyde [RHEA:12821]
